Lipoprotein biosynthesis (diacylglyceryl transfer) in Pseudomonas xionganensis

Class: Protein modification. Proteins placed by automatic annotation (unreviewed entries).

Member: phosphatidylglycerol--prolipoprotein diacylglyceryl transferase (EC 2.5.1.145). Genes: lgt (GJV18_00590, A0A6I4KQ61)
  L-cysteinyl-[prolipoprotein] + a 1,2-diacyl-sn-glycero-3-phospho-(1'-sn-glycerol) = an S-1,2-diacyl-sn-glyceryl-L-cysteinyl-[prolipoprotein] + sn-glycerol 1-phosphate + H(+) [RHEA:56712]
